Organism: Asticcacaulis biprosthecium C19. Proteins placed by automatic annotation (unreviewed entries).

Sub-pathway: sulfite from sulfate
Step 1 of 3: sulfate adenylyltransferase (EC 2.7.7.4). Genes: cysD (ABI_20390, F4QM26)
  sulfate + ATP + H(+) = adenosine 5'-phosphosulfate + diphosphate [RHEA:18133]
Step 1 of 3: sulfate adenylyltransferase (EC 2.7.7.4); adenylyl-sulfate kinase (EC 2.7.1.25). Genes: cysN (ABI_20380, F4QM25)
  sulfate + ATP + H(+) = adenosine 5'-phosphosulfate + diphosphate [RHEA:18133]
  adenosine 5'-phosphosulfate + ATP = 3'-phosphoadenylyl sulfate + ADP + H(+) [RHEA:24152]

Pathway: hydrogen sulfide biosynthesis (sulfur metabolism) in Asticcacaulis biprosthecium C19.
